MapMan bin: Chromatin organisation > histone chaperone activities > HIRA histone chaperone complex > component HIRA
Species: Gossypium hirsutum
Database: MapMan bin assignment (PLAZA 5.0)
Identifier: 12.2.3.1
Parent bin: Chromatin organisation > histone chaperone activities > HIRA histone chaperone complex

Genes assigned to this bin (4):
- Gohir.A08G004600
- Gohir.A05G082000
- Gohir.D08G014900
- Gohir.D05G084900
